Organism: Blastocystis sp. ATCC 50177/Nand II. Proteins placed by automatic annotation (unreviewed entries).

Member. Genes: AV274_0407 (A0A196SNQ3)
  N(6)-methyl-AMP + H2O + H(+) = IMP + methylamine [RHEA:16001]
Other members. Genes: AV274_6157 (A0A196S861)

Pathway: purine nucleoside salvage (purine metabolism) in Blastocystis sp. ATCC 50177/Nand II.
